Folate biosynthesis in Novosphingobium resinovorum SA1

Genome GCF_001742225.1 (Alphaproteobacteria); 7 of 9 orthologous groups present.

- FolE, GTP cyclohydrolase I (COG0302; EC 3.5.4.16): BES08_RS02265 (WP_069707595.1, 206 aa)
- PhoA, Alkaline phosphatase (COG1785; EC 3.1.3.1): BES08_RS21115 (WP_069709431.1, 374 aa)
- FolB, Dihydroneopterin aldolase (COG1539; EC 4.1.2.25): BES08_RS15735 (WP_008830633.1, 123 aa)
- FolK, 7,8-dihydro-6-hydroxymethylpterin-pyrophosphokinase (COG0801; EC 2.7.6.3): BES08_RS07615 (WP_069708002.1, 165 aa)
- FolP, Dihydropteroate synthase (COG0294; EC 2.5.1.15): BES08_RS04490 (WP_008829445.1, 370 aa), BES08_RS30320 (WP_069710404.1, 276 aa)
- FolC, Folylpolyglutamate synthase/Dihydrofolate synthase (COG0285; EC 6.3.2.12;EC 6.3.2.17): BES08_RS07575 (WP_008833301.1, 438 aa)
- FolA, Dihydrofolate reductase (COG0262; EC 1.5.1.3): BES08_RS00810 (WP_069707429.1, 178 aa), BES08_RS13440 (WP_069708601.1, 161 aa)
Not found in this genome: FolE2 (COG1469), NIF3 (COG0327)
